N(7)-methylguanine-tRNA biosynthesis in Musca domestica

Class: tRNA modification. Proteins placed by automatic annotation (unreviewed entries).

Other members. Genes: T1P9Z9
